Adenosylcobalamin biosynthesis in Sporolactobacillus inulinus CASD

Class: Cofactor biosynthesis. Proteins placed by automatic annotation (unreviewed entries).

Sub-pathway: adenosylcobalamin from cob(II)yrinate a,c-diamide
Step 2 of 7: corrinoid adenosyltransferase (EC 2.5.1.17). Genes: SINU_02380 (A0A0U1QRR4)
  2 cob(II)alamin + reduced [electron-transfer flavoprotein] + 2 ATP = 2 adenosylcob(III)alamin + 2 triphosphate + oxidized [electron-transfer flavoprotein] + 3 H(+) [RHEA:28671]
  2 cob(II)yrinate a,c diamide + reduced [electron-transfer flavoprotein] + 2 ATP = 2 adenosylcob(III)yrinate a,c-diamide + 2 triphosphate + oxidized [electron-transfer flavoprotein] + 3 H(+) [RHEA:11528]
